A KEGG organism pathway
Organism: Rubinisphaera brasiliensis (Prokaryotes > Bacteria > Planctomycetota > Rubinisphaera)
Projected from a reference pathway through KEGG orthologs, so not all of it need apply to this organism.

## Reaction sequence 1
Step 1: alpha-D-Glucose => alpha-D-Glucose 6-phosphate. ATP + alpha-D-Glucose <=> ADP + alpha-D-Glucose 6-phosphate (R01786, EC 2.7.1.2). Catalysed by glucokinase: Plabr_1369; glucokinase: Plabr_2675.
Step 2: alpha-D-Glucose 6-phosphate <=> D-Fructose 6-phosphate (R13199, EC 5.3.1.9). Catalysed by glucose-6-phosphate isomerase: Plabr_3532.
Step 3: D-Fructose 6-phosphate => D-Fructose 1,6-bisphosphate. ATP + D-Fructose 6-phosphate <=> ADP + D-Fructose 1,6-bisphosphate (R00756, EC 2.7.1.11). Catalysed by ATP-dependent phosphofructokinase / diphosphate-dependent phosphofructokinase: Plabr_0467, Plabr_2332.
Step 4: D-Fructose 1,6-bisphosphate <=> Glycerone phosphate + D-Glyceraldehyde 3-phosphate (R01068, EC 4.1.2.13). Catalysed by fructose-bisphosphate aldolase, class II: Plabr_0180.
Step 5: Glycerone phosphate <=> D-Glyceraldehyde 3-phosphate. D-Glyceraldehyde 3-phosphate <=> Glycerone phosphate (R01015, EC 5.3.1.1). Catalysed by triosephosphate isomerase (TIM): Plabr_4356.
Step 6: D-Glyceraldehyde 3-phosphate <=> 3-Phospho-D-glyceroyl phosphate. D-Glyceraldehyde 3-phosphate + Orthophosphate + NAD+ <=> 3-Phospho-D-glyceroyl phosphate + NADH + H+ (R01061, EC 1.2.1.12). Catalysed by glyceraldehyde 3-phosphate dehydrogenase (phosphorylating): Plabr_1782.
Step 7: 3-Phospho-D-glyceroyl phosphate <=> 3-Phospho-D-glycerate. ATP + 3-Phospho-D-glycerate <=> ADP + 3-Phospho-D-glyceroyl phosphate (R01512, EC 2.7.2.3). Catalysed by phosphoglycerate kinase: Plabr_0759.
Step 8: 3-Phospho-D-glycerate <=> 2-Phospho-D-glycerate. 2-Phospho-D-glycerate <=> 3-Phospho-D-glycerate (R01518, EC 5.4.2.12). Catalysed by 2,3-bisphosphoglycerate-independent phosphoglycerate mutase: Plabr_0071, Plabr_1448.
Step 9: 2-Phospho-D-glycerate <=> Phosphoenolpyruvate. 2-Phospho-D-glycerate <=> Phosphoenolpyruvate + H2O (R00658, EC 4.2.1.11). Catalysed by enolase 1/2/3: Plabr_0609.
Step 10: Phosphoenolpyruvate => Pyruvate. ATP + Pyruvate <=> ADP + Phosphoenolpyruvate (R00200, EC 2.7.1.40). Catalysed by pyruvate kinase: Plabr_0461.

## Reaction sequence 2
Step 1: Oxaloacetate => Phosphoenolpyruvate. ATP + Oxaloacetate <=> ADP + Phosphoenolpyruvate + CO2 (R00341, EC 4.1.1.49). Catalysed by phosphoenolpyruvate carboxykinase (ATP): Plabr_1936.
Step 2: Phosphoenolpyruvate <=> 2-Phospho-D-glycerate. Reaction R00658 (Plabr_0609), as in step 9 of reaction sequence 1.
Step 3: 2-Phospho-D-glycerate <=> 3-Phospho-D-glycerate. Reaction R01518 (Plabr_0071, Plabr_1448), as in step 8 of reaction sequence 1.
Step 4: 3-Phospho-D-glycerate <=> 3-Phospho-D-glyceroyl phosphate. Reaction R01512 (Plabr_0759), as in step 7 of reaction sequence 1.
Step 5: 3-Phospho-D-glyceroyl phosphate <=> D-Glyceraldehyde 3-phosphate. Reaction R01061 (Plabr_1782), as in step 6 of reaction sequence 1.
Step 6: D-Glyceraldehyde 3-phosphate <=> Glycerone phosphate. Reaction R01015 (Plabr_4356), as in step 5 of reaction sequence 1.
Step 7: Glycerone phosphate + D-Glyceraldehyde 3-phosphate <=> D-Fructose 1,6-bisphosphate. Reaction R01068 (Plabr_0180), as in step 4 of reaction sequence 1.
Step 8: D-Fructose 1,6-bisphosphate => D-Fructose 6-phosphate. D-Fructose 1,6-bisphosphate + H2O <=> D-Fructose 6-phosphate + Orthophosphate (R00762, EC 3.1.3.11). Catalysed by fructose-1,6-bisphosphatase I: Plabr_3824.

## Reaction sequence 3
Step 1: Pyruvate + Thiamin diphosphate => 2-(alpha-Hydroxyethyl)thiamine diphosphate. Pyruvate + Thiamin diphosphate <=> 2-(alpha-Hydroxyethyl)thiamine diphosphate + CO2 (R00014, EC 1.2.4.1). Catalysed by pyruvate dehydrogenase E1 component: Plabr_4532.
Step 2: 2-(alpha-Hydroxyethyl)thiamine diphosphate + Enzyme N6-(lipoyl)lysine <=> [Dihydrolipoyllysine-residue acetyltransferase] S-acetyldihydrolipoyllysine + Thiamin diphosphate (R03270, EC 1.2.4.1). Catalysed by pyruvate dehydrogenase E1 component: Plabr_4532.
Step 3: [Dihydrolipoyllysine-residue acetyltransferase] S-acetyldihydrolipoyllysine <=> Acetyl-CoA + Enzyme N6-(dihydrolipoyl)lysine. Acetyl-CoA + Enzyme N6-(dihydrolipoyl)lysine <=> CoA + [Dihydrolipoyllysine-residue acetyltransferase] S-acetyldihydrolipoyllysine (R02569, EC 2.3.1.12). Catalysed by pyruvate dehydrogenase E2 component (dihydrolipoyllysine-residue acetyltransferase): Plabr_4533.
* Alternative to steps 1-3: Pyruvate => Acetyl-CoA. Pyruvate + CoA + NAD+ <=> Acetyl-CoA + CO2 + NADH + H+ (R00209, EC 1.2.1.104). Catalysed by pyruvate dehydrogenase E1 component: Plabr_4532; dihydrolipoyl dehydrogenase: Plabr_0429, Plabr_4534; pyruvate dehydrogenase E2 component (dihydrolipoyllysine-residue acetyltransferase): Plabr_4533. Alternatively: 2 Reduced ferredoxin + Acetyl-CoA + CO2 + 2 H+ <=> 2 Oxidized ferredoxin + Pyruvate + CoA (R01196, EC 1.2.7.11). Catalysed by 2-oxoglutarate/2-oxoacid ferredoxin oxidoreductase subunit alpha: Plabr_2853; 2-oxoglutarate/2-oxoacid ferredoxin oxidoreductase subunit beta: Plabr_2852.
Step 4: Enzyme N6-(dihydrolipoyl)lysine <=> Enzyme N6-(lipoyl)lysine. Enzyme N6-(dihydrolipoyl)lysine + NAD+ <=> Enzyme N6-(lipoyl)lysine + NADH + H+ (R07618, EC 1.8.1.4). Catalysed by dihydrolipoyl dehydrogenase: Plabr_0429, Plabr_4534.

## Further reactions
* alpha-D-Glucose <=> beta-D-Glucose (R01602, EC 5.1.3.3). Catalysed by aldose 1-epimerase: Plabr_3755, Plabr_1275.
* beta-D-Glucose => beta-D-Glucose 6-phosphate. ATP + beta-D-Glucose <=> ADP + beta-D-Glucose 6-phosphate (R01600, EC 2.7.1.2). Catalysed by glucokinase: Plabr_1369; glucokinase: Plabr_2675.
* alpha-D-Glucose 6-phosphate <=> beta-D-Glucose 6-phosphate (R02739, EC 5.3.1.9). Catalysed by glucose-6-phosphate isomerase: Plabr_3532.
* alpha-D-Glucose 6-phosphate <=> beta-D-Fructose 6-phosphate (R02740, EC 5.3.1.9). Catalysed by glucose-6-phosphate isomerase: Plabr_3532.
* D-Fructose 6-phosphate <=> D-Fructose 1,6-bisphosphate. Diphosphate + D-Fructose 6-phosphate <=> Orthophosphate + D-Fructose 1,6-bisphosphate (R00764, EC 2.7.1.90). Catalysed by ATP-dependent phosphofructokinase / diphosphate-dependent phosphofructokinase: Plabr_0467, Plabr_2332.
* Pyruvate <=> Phosphoenolpyruvate. ATP + Pyruvate + Orthophosphate <=> AMP + Phosphoenolpyruvate + Diphosphate (R00206, EC 2.7.9.1). Catalysed by pyruvate, orthophosphate dikinase: Plabr_3585.
* Acetate => Acetyl-CoA. ATP + Acetate + CoA <=> AMP + Diphosphate + Acetyl-CoA (R00235, EC 6.2.1.1). Catalysed by acetyl-CoA synthetase: Plabr_0856.
* Acetaldehyde <=> Acetate. Acetaldehyde + NAD+ + H2O <=> Acetate + NADH + H+ (R00710, EC 1.2.1.3). Catalysed by aldehyde dehydrogenase (NAD+): Plabr_2163.
* Ethanol <=> Acetaldehyde. Ethanol + NADP+ <=> Acetaldehyde + NADPH + H+ (R00746, EC 1.1.1.2). Catalysed by alcohol/geraniol dehydrogenase (NADP+): Plabr_4772.
* D-Glucose 1-phosphate => alpha-D-Glucose. D-Glucose 1-phosphate + H2O <=> alpha-D-Glucose + Orthophosphate (R00947, EC 3.1.3.10). Catalysed by glucose-1-phosphatase: Plabr_0309.
* D-Glucose 1-phosphate <=> alpha-D-Glucose 6-phosphate (R00959, EC 5.4.2.2). Catalysed by phosphoglucomutase: Plabr_0528.

Name of this pathway: Glycolysis / Gluconeogenesis - Rubinisphaera brasiliensis
KEGG pathway pbs00010
Class: Metabolism > Carbohydrate metabolism

## Modules complete in this genome
* Glycolysis, core module involving three-carbon compounds (M00002)
* Gluconeogenesis, oxaloacetate => fructose-6P (M00003)
* Glycolysis (Embden-Meyerhof pathway), glucose => pyruvate (M00001)
* Pyruvate oxidation, pyruvate => acetyl-CoA (M00307)
